Organism: Capsicum annuum
Source: MapMan bin assignment (PLAZA 5.0)

Genes assigned to this bin (1):
- CAN.G723.13

MapMan bin: Protein translocation > chloroplast > inner envelope TIC translocation system > TIC-20 complex > component Tic20-I/IV
Identifier: 23.1.3.1.1
Parent bin: Protein translocation > chloroplast > inner envelope TIC translocation system > TIC-20 complex
